L-methionine biosynthesis via de novo pathway in Mucilaginibacter conchicola

Class: Amino-acid biosynthesis. Proteins placed by automatic annotation (unreviewed entries).

Sub-pathway: L-homoserine from L-aspartate
Step 1 of 3: aspartate kinase (EC 2.7.2.4). Genes: D0C36_01700 (A0A372NW15), D0C36_02540 (A0A372NWF5)
  L-aspartate + ATP = 4-phospho-L-aspartate + ADP [RHEA:23776]
Step 1 of 3: aspartate kinase (EC 2.7.2.4); homoserine dehydrogenase (EC 1.1.1.3). Genes: D0C36_15485 (A0A372NVZ3)
  L-aspartate + ATP = 4-phospho-L-aspartate + ADP [RHEA:23776]
  L-homoserine + NAD(+) = L-aspartate 4-semialdehyde + NADH + H(+) [RHEA:15757]
  L-homoserine + NADP(+) = L-aspartate 4-semialdehyde + NADPH + H(+) [RHEA:15761]
Step 2 of 3: aspartate-semialdehyde dehydrogenase (EC 1.2.1.11). Genes: asd (D0C36_09740, A0A372NRG8)
  L-aspartate 4-semialdehyde + phosphate + NADP(+) = 4-phospho-L-aspartate + NADPH + H(+) [RHEA:24284]
Step 3 of 3: homoserine dehydrogenase (EC 1.1.1.3). Genes: D0C36_02005 (A0A372NW47)
  L-homoserine + NADP(+) = L-aspartate 4-semialdehyde + NADPH + H(+) [RHEA:15761]

Sub-pathway: L-methionine from L-homocysteine (MetE route)
Step 1 of 1: 5-methyltetrahydropteroyltriglutamate--homocysteine S-methyltransferase (EC 2.1.1.14). Genes: metE (D0C36_18550, A0A372NQQ4)
  5-methyltetrahydropteroyltri-L-glutamate + L-homocysteine = tetrahydropteroyltri-L-glutamate + L-methionine [RHEA:21196]

Sub-pathway: L-methionine from L-homocysteine (MetH route)
Step 1 of 1: methionine synthase (EC 2.1.1.13). Genes: D0C36_11895 (A0A372NWA2)
  (6S)-5-methyl-5,6,7,8-tetrahydrofolate + L-homocysteine = (6S)-5,6,7,8-tetrahydrofolate + L-methionine [RHEA:11172]

Sub-pathway: O-acetyl-L-homoserine from L-homoserine
Step 1 of 1: homoserine O-acetyltransferase (EC 2.3.1.31). Genes: metX (D0C36_02000, A0A372NWD8)
  L-homoserine + acetyl-CoA = O-acetyl-L-homoserine + CoA [RHEA:13701]
